Polypeptide chain elongation in Monosporascus ibericus

Class: Protein biosynthesis. Proteins placed by automatic annotation (unreviewed entries).

Member. Genes: DL764_003924 (A0A4Q4TJ42)
  ATP + H2O = ADP + phosphate + H(+) [RHEA:13065]
Other members. Genes: MEF1 (DL764_008718, A0A4Q4SZ08)
